EMBL GEMs Burkholderia mallei ATCC 23344: Cell Envelope Biosynthesis
Organism: Burkholderia mallei ATCC 23344
110 reactions and 50 genes.
The model file names no subsystems; reactions are grouped by the subsystem or pathway that their identifiers have in BiGG, VMH, KEGG or MetaCyc, so a group may be only a fragment of its pathway.

1. 3-oxoacyl-[acyl-carrier-protein] reductase (n-C4:0), EC 1.1.1.100
   Acetoacetyl-ACP + H+ + Nicotinamide adenine dinucleotide phosphate - reduced <-> (3R)-3-Hydroxyacyl-[acyl-carrier protein] + Nicotinamide adenine dinucleotide phosphate  (cytosol)
   Genes: YP_102328.1 or YP_102980.1 or YP_105767.1 or YP_105951.1

2. 3-hydroxyacyl-[acyl-carrier-protein] dehydratase (n-C4:0), EC 4.2.1.58
   (3R)-3-Hydroxyacyl-[acyl-carrier protein] -> But-2-enoyl-[acyl-carrier protein] + H2O  (cytosol)
   Genes: YP_103184.1

3. Enoyl-[acyl-carrier-protein] reductase (NADH) (n-C4:0), EC 2.3.1.-
   But-2-enoyl-[acyl-carrier protein] + H+ + Nicotinamide adenine dinucleotide - reduced -> Butyryl-ACP (n-C4:0ACP) + Nicotinamide adenine dinucleotide  (cytosol)
   Genes: YP_103244.1 or YP_104347.1 or YP_106011.1

4. 3-oxoacyl-[acyl-carrier-protein] synthase (n-C6:0), EC 2.3.1.86
   Butyryl-ACP (n-C4:0ACP) + H+ + Malonyl-[acyl-carrier protein] -> 3-Oxohexanoyl-[acyl-carrier protein] + Acyl carrier protein + CO2  (cytosol)
   Genes: YP_102330.1 or YP_104388.1

5. 3-oxoacyl-[acyl-carrier-protein] reductase (n-C6:0), EC 2.3.1.86
   3-Oxohexanoyl-[acyl-carrier protein] + H+ + Nicotinamide adenine dinucleotide phosphate - reduced <-> (R)-3-Hydroxyhexanoyl-[acyl-carrier protein] + Nicotinamide adenine dinucleotide phosphate  (cytosol)
   Genes: YP_102328.1 or YP_102980.1 or YP_105767.1 or YP_105951.1

6. 3-hydroxyacyl-[acyl-carrier-protein] dehydratase (n-C6:0), EC 4.2.1.59
   (R)-3-Hydroxyhexanoyl-[acyl-carrier protein] -> H2O + Trans-Hex-2-enoyl-[acyl-carrier protein]  (cytosol)
   Genes: YP_103184.1

7. Enoyl-[acyl-carrier-protein] reductase (NADH) (n-C6:0), EC 2.3.1.-
   H+ + Nicotinamide adenine dinucleotide - reduced + Trans-Hex-2-enoyl-[acyl-carrier protein] -> Hexanoyl-ACP (n-C6:0ACP) + Nicotinamide adenine dinucleotide  (cytosol)
   Genes: YP_103244.1 or YP_104347.1 or YP_106011.1

8. 3-oxoacyl-[acyl-carrier-protein] synthase (n-C8:0), EC 2.3.1.86
   H+ + Hexanoyl-ACP (n-C6:0ACP) + Malonyl-[acyl-carrier protein] -> 3-Oxooctanoyl-[acyl-carrier protein] + Acyl carrier protein + CO2  (cytosol)
   Genes: YP_102330.1 or YP_104388.1

9. 3-oxoacyl-[acyl-carrier-protein] reductase (n-C8:0), EC 2.3.1.86
   3-Oxooctanoyl-[acyl-carrier protein] + H+ + Nicotinamide adenine dinucleotide phosphate - reduced <-> (R)-3-Hydroxyoctanoyl-[acyl-carrier protein] + Nicotinamide adenine dinucleotide phosphate  (cytosol)
   Genes: YP_102328.1 or YP_102980.1 or YP_105767.1 or YP_105951.1

10. 3-hydroxyacyl-[acyl-carrier-protein] dehydratase (n-C8:0), EC 4.2.1.59
   (R)-3-Hydroxyoctanoyl-[acyl-carrier protein] -> H2O + Trans-Oct-2-enoyl-[acyl-carrier protein]  (cytosol)
   Genes: YP_103184.1

11. Enoyl-[acyl-carrier-protein] reductase (NADH) (n-C8:0), EC 2.3.1.-
   H+ + Nicotinamide adenine dinucleotide - reduced + Trans-Oct-2-enoyl-[acyl-carrier protein] -> Nicotinamide adenine dinucleotide + Octanoyl-ACP (n-C8:0ACP)  (cytosol)
   Genes: YP_103244.1 or YP_104347.1 or YP_106011.1

12. 3-oxoacyl-[acyl-carrier-protein] synthase (n-C10:0), EC 2.3.1.86
   H+ + Malonyl-[acyl-carrier protein] + Octanoyl-ACP (n-C8:0ACP) -> 3-Oxodecanoyl-[acyl-carrier protein] + Acyl carrier protein + CO2  (cytosol)
   Genes: YP_102330.1 or YP_104388.1

13. 3-oxoacyl-[acyl-carrier-protein] reductase (n-C10:0), EC 2.3.1.86
   3-Oxodecanoyl-[acyl-carrier protein] + H+ + Nicotinamide adenine dinucleotide phosphate - reduced <-> (R)-3-Hydroxydecanoyl-[acyl-carrier protein] + Nicotinamide adenine dinucleotide phosphate  (cytosol)
   Genes: YP_102328.1 or YP_102980.1 or YP_105767.1 or YP_105951.1

14. 3-hydroxyacyl-[acyl-carrier-protein] dehydratase (n-C10:0), EC 4.2.1.59
   (R)-3-Hydroxydecanoyl-[acyl-carrier protein] -> H2O + Trans-Dec-2-enoyl-[acyl-carrier protein]  (cytosol)
   Genes: YP_103184.1

15. Enoyl-[acyl-carrier-protein] reductase (NADH) (n-C10:0), EC 2.3.1.-
   H+ + Nicotinamide adenine dinucleotide - reduced + Trans-Dec-2-enoyl-[acyl-carrier protein] -> Decanoyl-ACP (n-C10:0ACP) + Nicotinamide adenine dinucleotide  (cytosol)
   Genes: YP_103244.1 or YP_104347.1 or YP_106011.1

16. 3-oxoacyl-[acyl-carrier-protein] synthase (n-C12:0), EC 2.3.1.86
   Decanoyl-ACP (n-C10:0ACP) + H+ + Malonyl-[acyl-carrier protein] -> 3-Oxododecanoyl-[acyl-carrier protein] + Acyl carrier protein + CO2  (cytosol)
   Genes: YP_102330.1 or YP_104388.1

17. 3-oxoacyl-[acyl-carrier-protein] reductase (n-C12:0), EC 2.3.1.86
   3-Oxododecanoyl-[acyl-carrier protein] + H+ + Nicotinamide adenine dinucleotide phosphate - reduced <-> (R)-3-Hydroxydodecanoyl-[acyl-carrier protein] + Nicotinamide adenine dinucleotide phosphate  (cytosol)
   Genes: YP_102328.1 or YP_102980.1 or YP_105767.1 or YP_105951.1

18. 3-hydroxyacyl-[acyl-carrier-protein] dehydratase (n-C12:0), EC 4.2.1.59
   (R)-3-Hydroxydodecanoyl-[acyl-carrier protein] -> H2O + Trans-Dodec-2-enoyl-[acyl-carrier protein]  (cytosol)
   Genes: YP_103184.1

19. Enoyl-[acyl-carrier-protein] reductase (NADH) (n-C12:0), EC 2.3.1.-
   H+ + Nicotinamide adenine dinucleotide - reduced + Trans-Dodec-2-enoyl-[acyl-carrier protein] -> Dodecanoyl-ACP (n-C12:0ACP) + Nicotinamide adenine dinucleotide  (cytosol)
   Genes: YP_103244.1 or YP_104347.1 or YP_106011.1

20. 3-oxoacyl-[acyl-carrier-protein] synthase (n-C14:0), EC 2.3.1.86
   Dodecanoyl-ACP (n-C12:0ACP) + H+ + Malonyl-[acyl-carrier protein] -> 3-Oxotetradecanoyl-[acyl-carrier protein] + Acyl carrier protein + CO2  (cytosol)
   Genes: YP_102330.1 or YP_104388.1

21. 3-oxoacyl-[acyl-carrier-protein] reductase (n-C14:0), EC 2.3.1.86
   3-Oxotetradecanoyl-[acyl-carrier protein] + H+ + Nicotinamide adenine dinucleotide phosphate - reduced <-> (R)-3-Hydroxytetradecanoyl-[acyl-carrier protein] + Nicotinamide adenine dinucleotide phosphate  (cytosol)
   Genes: YP_102328.1 or YP_102980.1 or YP_105767.1 or YP_105951.1

22. 3-hydroxyacyl-[acyl-carrier-protein] dehydratase (n-C14:0), EC 4.2.1.59
   (R)-3-Hydroxytetradecanoyl-[acyl-carrier protein] -> H2O + Trans-Tetradec-2-enoyl-[acyl-carrier protein]  (cytosol)
   Genes: YP_103184.1

23. Enoyl-[acyl-carrier-protein] reductase (NADH) (n-C14:0), EC 2.3.1.-
   H+ + Nicotinamide adenine dinucleotide - reduced + Trans-Tetradec-2-enoyl-[acyl-carrier protein] -> Myristoyl-ACP (n-C14:0ACP) + Nicotinamide adenine dinucleotide  (cytosol)
   Genes: YP_103244.1 or YP_104347.1 or YP_106011.1

24. 3-oxoacyl-[acyl-carrier-protein] synthase (n-C16:0), EC 2.3.1.86
   H+ + Malonyl-[acyl-carrier protein] + Myristoyl-ACP (n-C14:0ACP) -> 3-Oxohexadecanoyl-[acyl-carrier protein] + Acyl carrier protein + CO2  (cytosol)
   Genes: YP_102330.1 or YP_104388.1

25. 3-oxoacyl-[acyl-carrier-protein] reductase (n-C16:0), EC 2.3.1.86
   3-Oxohexadecanoyl-[acyl-carrier protein] + H+ + Nicotinamide adenine dinucleotide phosphate - reduced <-> R-3-hydroxypalmitoyl-[acyl-carrier protein] + Nicotinamide adenine dinucleotide phosphate  (cytosol)
   Genes: YP_102328.1 or YP_102980.1 or YP_105767.1 or YP_105951.1

26. 3-hydroxyacyl-[acyl-carrier-protein] dehydratase (n-C16:0), EC 4.2.1.59
   R-3-hydroxypalmitoyl-[acyl-carrier protein] -> H2O + Trans-Hexadec-2-enoyl-[acyl-carrier protein]  (cytosol)
   Genes: YP_103184.1

27. Enoyl-[acyl-carrier-protein] reductase (NADH) (n-C16:0), EC 1.3.1.9
   H+ + Nicotinamide adenine dinucleotide - reduced + Trans-Hexadec-2-enoyl-[acyl-carrier protein] -> Nicotinamide adenine dinucleotide + Palmitoyl-ACP (n-C16:0ACP)  (cytosol)
   Genes: YP_103244.1 or YP_104347.1 or YP_106011.1

28. 3-oxoacyl-[acyl-carrier-protein] synthase (n-C18:0), EC 2.3.1.41
   H+ + Malonyl-[acyl-carrier protein] + Palmitoyl-ACP (n-C16:0ACP) -> 3-Oxooctadecanoyl-[acyl-carrier protein] + Acyl carrier protein + CO2  (cytosol)
   Genes: YP_102330.1 or YP_104388.1

29. 3-oxoacyl-[acyl-carrier-protein] reductase (n-C18:0), EC 1.1.1.100
   3-Oxooctadecanoyl-[acyl-carrier protein] + H+ + Nicotinamide adenine dinucleotide phosphate - reduced <-> (R)-3-Hydroxyoctadecanoyl-[acyl-carrier protein] + Nicotinamide adenine dinucleotide phosphate  (cytosol)
   Genes: YP_102328.1 or YP_102980.1 or YP_105767.1 or YP_105951.1

30. 3-hydroxyacyl-[acyl-carrier-protein] dehydratase (n-C18:0), EC 4.2.1.61
   (R)-3-Hydroxyoctadecanoyl-[acyl-carrier protein] -> H2O + Trans-octadec-2-enoyl-[acyl-carrier protein]  (cytosol)
   Genes: YP_103184.1

31. Enoyl-[acyl-carrier-protein] reductase (NADH) (n-C18:0), EC 1.3.1.9
   H+ + Nicotinamide adenine dinucleotide - reduced + Trans-octadec-2-enoyl-[acyl-carrier protein] -> Nicotinamide adenine dinucleotide + Octadecanoyl-ACP (n-C18:0ACP)  (cytosol)
   Genes: YP_103244.1 or YP_104347.1 or YP_106011.1

32. Enoyl-[acyl-carrier-protein] reductase (NADPH) (n-C18:0), EC 1.3.1.10
   H+ + Nicotinamide adenine dinucleotide phosphate - reduced + Trans-octadec-2-enoyl-[acyl-carrier protein] -> Nicotinamide adenine dinucleotide phosphate + Octadecanoyl-ACP (n-C18:0ACP)  (cytosol)
   Genes: YP_103244.1 or YP_106011.1

33. Enoyl-[acyl-carrier-protein] reductase (NADPH) (n-C16:0), EC 1.3.1.10
   H+ + Nicotinamide adenine dinucleotide phosphate - reduced + Trans-Hexadec-2-enoyl-[acyl-carrier protein] -> Nicotinamide adenine dinucleotide phosphate + Palmitoyl-ACP (n-C16:0ACP)  (cytosol)
   Genes: YP_103244.1 or YP_106011.1

34. Enoyl-[acyl-carrier-protein] reductase (NADPH) (n-C14:0), EC 2.3.1.86
   H+ + Nicotinamide adenine dinucleotide phosphate - reduced + Trans-Tetradec-2-enoyl-[acyl-carrier protein] -> Myristoyl-ACP (n-C14:0ACP) + Nicotinamide adenine dinucleotide phosphate  (cytosol)
   Genes: YP_103244.1 or YP_106011.1

35. Enoyl-[acyl-carrier-protein] reductase (NADPH) (n-C12:0), EC 2.3.1.86
   H+ + Nicotinamide adenine dinucleotide phosphate - reduced + Trans-Dodec-2-enoyl-[acyl-carrier protein] -> Dodecanoyl-ACP (n-C12:0ACP) + Nicotinamide adenine dinucleotide phosphate  (cytosol)
   Genes: YP_103244.1 or YP_106011.1

36. Enoyl-[acyl-carrier-protein] reductase (NADPH) (n-C10:0), EC 2.3.1.86
   H+ + Nicotinamide adenine dinucleotide phosphate - reduced + Trans-Dec-2-enoyl-[acyl-carrier protein] -> Decanoyl-ACP (n-C10:0ACP) + Nicotinamide adenine dinucleotide phosphate  (cytosol)
   Genes: YP_103244.1 or YP_106011.1

37. Trans-2-decenoyl-ACP isomerase
   Trans-Dec-2-enoyl-[acyl-carrier protein] <-> Cis-dec-3-enoyl-[acyl-carrier protein] (n-C10:1)  (cytosol)

38. 3-oxoacyl-[acyl-carrier-protein] synthase (n-C12:1), EC 2.3.1.41
   Cis-dec-3-enoyl-[acyl-carrier protein] (n-C10:1) + H+ + Malonyl-[acyl-carrier protein] -> 3-oxo-cis-dodec-5-enoyl-[acyl-carrier protein] + Acyl carrier protein + CO2  (cytosol)
   Genes: YP_102330.1 or YP_104388.1

39. 3-oxoacyl-[acyl-carrier-protein] reductase (n-C12:1), EC 1.1.1.100
   3-oxo-cis-dodec-5-enoyl-[acyl-carrier protein] + H+ + Nicotinamide adenine dinucleotide phosphate - reduced -> (R)-3-hydroxy-cis-dodec-5-enoyl-[acyl-carrier protein] + Nicotinamide adenine dinucleotide phosphate  (cytosol)
   Genes: YP_102328.1 or YP_102980.1 or YP_105767.1 or YP_105951.1

40. 3-hydroxyacyl-[acyl-carrier-protein] dehydratase (n-C12:1), EC 4.2.1.61
   (R)-3-hydroxy-cis-dodec-5-enoyl-[acyl-carrier protein] -> H2O + Trans-3-cis-5-dodecenoyl-[acyl-carrier protein]  (cytosol)
   Genes: YP_103184.1

41. Enoyl-[acyl-carrier-protein] reductase (NADH) (n-C12:1), EC 1.3.1.9
   H+ + Nicotinamide adenine dinucleotide - reduced + Trans-3-cis-5-dodecenoyl-[acyl-carrier protein] -> Cis-dodec-5-enoyl-[acyl-carrier protein] (n-C12:1) + Nicotinamide adenine dinucleotide  (cytosol)
   Genes: YP_103244.1 or YP_104347.1 or YP_106011.1

42. 3-oxoacyl-[acyl-carrier-protein] synthase (n-C14:1), EC 2.3.1.41
   Cis-dodec-5-enoyl-[acyl-carrier protein] (n-C12:1) + H+ + Malonyl-[acyl-carrier protein] -> 3-oxo-cis-myristol-7-eoyl-[acyl-carrier protein] + Acyl carrier protein + CO2  (cytosol)
   Genes: YP_102330.1 or YP_104388.1

43. 3-oxoacyl-[acyl-carrier-protein] reductase (n-C14:1), EC 1.1.1.100
   3-oxo-cis-myristol-7-eoyl-[acyl-carrier protein] + H+ + Nicotinamide adenine dinucleotide phosphate - reduced -> (R)-3-hydroxy-cis-myristol-7-eoyl-[acyl-carrier protein] + Nicotinamide adenine dinucleotide phosphate  (cytosol)
   Genes: YP_102328.1 or YP_102980.1 or YP_105767.1 or YP_105951.1

44. 3-hydroxyacyl-[acyl-carrier-protein] dehydratase (n-C14:1), EC 4.2.1.61
   (R)-3-hydroxy-cis-myristol-7-eoyl-[acyl-carrier protein] -> H2O + Trans-3-cis-7-myristoleoyl-[acyl-carrier protein]  (cytosol)
   Genes: YP_103184.1

45. Enoyl-[acyl-carrier-protein] reductase (NADH) (n-C14:1), EC 1.3.1.9
   H+ + Nicotinamide adenine dinucleotide - reduced + Trans-3-cis-7-myristoleoyl-[acyl-carrier protein] -> Nicotinamide adenine dinucleotide + Cis-tetradec-7-enoyl-[acyl-carrier protein] (n-C14:1)  (cytosol)
   Genes: YP_103244.1 or YP_104347.1 or YP_106011.1

46. 3-oxoacyl-[acyl-carrier-protein] synthase (n-C16:1), EC 2.3.1.41
   H+ + Malonyl-[acyl-carrier protein] + Cis-tetradec-7-enoyl-[acyl-carrier protein] (n-C14:1) -> 3-oxo-cis-palm-9-eoyl-[acyl-carrier protein] + Acyl carrier protein + CO2  (cytosol)
   Genes: YP_102330.1 or YP_104388.1

47. 3-oxoacyl-[acyl-carrier-protein] reductase (n-C16:1), EC 1.1.1.100
   3-oxo-cis-palm-9-eoyl-[acyl-carrier protein] + H+ + Nicotinamide adenine dinucleotide phosphate - reduced -> (R)-3-hydroxy-cis-palm-9-eoyl-[acyl-carrier protein] + Nicotinamide adenine dinucleotide phosphate  (cytosol)
   Genes: YP_102328.1 or YP_102980.1 or YP_105767.1 or YP_105951.1

48. 3-hydroxyacyl-[acyl-carrier-protein] dehydratase (n-C16:1), EC 4.2.1.61
   (R)-3-hydroxy-cis-palm-9-eoyl-[acyl-carrier protein] -> H2O + Trans-3-cis-9-palmitoleoyl-[acyl-carrier protein]  (cytosol)
   Genes: YP_103184.1

49. Enoyl-[acyl-carrier-protein] reductase (NADH) (n-C16:1), EC 1.3.1.9
   H+ + Nicotinamide adenine dinucleotide - reduced + Trans-3-cis-9-palmitoleoyl-[acyl-carrier protein] -> Cis-hexadec-9-enoyl-[acyl-carrier protein] (n-C16:1) + Nicotinamide adenine dinucleotide  (cytosol)
   Genes: YP_103244.1 or YP_104347.1 or YP_106011.1

50. 3-oxoacyl-[acyl-carrier-protein] synthase (n-C18:1), EC 2.3.1.179
   H+ + Cis-hexadec-9-enoyl-[acyl-carrier protein] (n-C16:1) + Malonyl-[acyl-carrier protein] -> 3-oxo-cis-vacc-11-enoyl-[acyl-carrier protein] + Acyl carrier protein + CO2  (cytosol)
   Genes: YP_102330.1 or YP_104388.1

51. 3-oxoacyl-[acyl-carrier-protein] reductase (n-C18:1), EC 1.1.1.100
   3-oxo-cis-vacc-11-enoyl-[acyl-carrier protein] + H+ + Nicotinamide adenine dinucleotide phosphate - reduced -> (R)-3-hydroxy-cis-vacc-11-enoyl-[acyl-carrier protein] + Nicotinamide adenine dinucleotide phosphate  (cytosol)
   Genes: YP_102328.1 or YP_102980.1 or YP_105767.1 or YP_105951.1

52. 3-hydroxyacyl-[acyl-carrier-protein] dehydratase (n-C18:1), EC 4.2.1.61
   (R)-3-hydroxy-cis-vacc-11-enoyl-[acyl-carrier protein] -> H2O + Trans-3-cis-11-vacceoyl-[acyl-carrier protein]  (cytosol)
   Genes: YP_103184.1

53. Enoyl-[acyl-carrier-protein] reductase (NADH) (n-C18:1), EC 1.3.1.9
   H+ + Nicotinamide adenine dinucleotide - reduced + Trans-3-cis-11-vacceoyl-[acyl-carrier protein] -> Nicotinamide adenine dinucleotide + Cis-octadec-11-enoyl-[acyl-carrier protein] (n-C18:1)  (cytosol)
   Genes: YP_103244.1 or YP_104347.1 or YP_106011.1

54. Enoyl-[acyl-carrier-protein] reductase (NADPH) (n-C18:1), EC 1.3.1.10
   H+ + Nicotinamide adenine dinucleotide phosphate - reduced + Trans-3-cis-11-vacceoyl-[acyl-carrier protein] -> Nicotinamide adenine dinucleotide phosphate + Cis-octadec-11-enoyl-[acyl-carrier protein] (n-C18:1)  (cytosol)
   Genes: YP_103244.1 or YP_106011.1

55. Enoyl-[acyl-carrier-protein] reductase (NADPH) (n-C16:1), EC 1.3.1.10
   H+ + Nicotinamide adenine dinucleotide phosphate - reduced + Trans-3-cis-9-palmitoleoyl-[acyl-carrier protein] -> Cis-hexadec-9-enoyl-[acyl-carrier protein] (n-C16:1) + Nicotinamide adenine dinucleotide phosphate  (cytosol)
   Genes: YP_103244.1 or YP_106011.1

56. Enoyl-[acyl-carrier-protein] reductase (NADPH) (n-C14:1), EC 1.3.1.10
   H+ + Nicotinamide adenine dinucleotide phosphate - reduced + Trans-3-cis-7-myristoleoyl-[acyl-carrier protein] -> Nicotinamide adenine dinucleotide phosphate + Cis-tetradec-7-enoyl-[acyl-carrier protein] (n-C14:1)  (cytosol)
   Genes: YP_103244.1 or YP_106011.1

57. Enoyl-[acyl-carrier-protein] reductase (NADPH) (n-C12:1), EC 1.3.1.10
   H+ + Nicotinamide adenine dinucleotide phosphate - reduced + Trans-3-cis-5-dodecenoyl-[acyl-carrier protein] -> Cis-dodec-5-enoyl-[acyl-carrier protein] (n-C12:1) + Nicotinamide adenine dinucleotide phosphate  (cytosol)
   Genes: YP_103244.1 or YP_106011.1

58. Enoyl-[acyl-carrier-protein] reductase (NADPH) (n-C8:0), EC 2.3.1.86
   H+ + Nicotinamide adenine dinucleotide phosphate - reduced + Trans-Oct-2-enoyl-[acyl-carrier protein] -> Nicotinamide adenine dinucleotide phosphate + Octanoyl-ACP (n-C8:0ACP)  (cytosol)
   Genes: YP_103244.1 or YP_106011.1

59. Enoyl-[acyl-carrier-protein] reductase (NADPH) (n-C6:0), EC 2.3.1.86
   H+ + Nicotinamide adenine dinucleotide phosphate - reduced + Trans-Hex-2-enoyl-[acyl-carrier protein] -> Hexanoyl-ACP (n-C6:0ACP) + Nicotinamide adenine dinucleotide phosphate  (cytosol)
   Genes: YP_103244.1 or YP_106011.1

60. Enoyl-[acyl-carrier-protein] reductase (NADPH) (n-C4:0), EC 2.3.1.86
   But-2-enoyl-[acyl-carrier protein] + H+ + Nicotinamide adenine dinucleotide phosphate - reduced -> Butyryl-ACP (n-C4:0ACP) + Nicotinamide adenine dinucleotide phosphate  (cytosol)
   Genes: YP_103244.1 or YP_106011.1

61. D-alanine-D-alanine ligase (reversible), EC 6.3.2.4
   2 D-Alanine + ATP <-> ADP + D-Alanyl-D-alanine + H+ + Phosphate  (cytosol)
   Genes: YP_104092.1

62. UDP-N-acetylmuramoyl-L-alanyl-D-glutamyl-meso-2,6-diaminopimeloyl-D-alanyl-D-alanine synthetase, EC 6.3.2.10
   D-Alanyl-D-alanine + ATP + UDP-N-acetylmuramoyl-L-alanyl-D-gamma-glutamyl-meso-2,6-diaminopimelate -> ADP + H+ + Phosphate + UDP-N-acetylmuramoyl-L-alanyl-D-glutamyl-meso-2,6-diaminopimeloyl-D-alanyl-D-alanine  (cytosol)
   Genes: YP_104098.1

63. Phospho-N-acetylmuramoyl-pentapeptide-transferase (meso-2,6-diaminopimelate), EC 2.7.8.13
   Undecaprenyl phosphate + UDP-N-acetylmuramoyl-L-alanyl-D-glutamyl-meso-2,6-diaminopimeloyl-D-alanyl-D-alanine -> Undecaprenyl-diphospho-N-acetylmuramoyl-L-alanyl-D-glutamyl-meso-2,6-diaminopimeloyl-D-alanyl-D-alanine + UMP  (cytosol)
   Genes: YP_104097.1

64. UDP-N-acetylglucosamine-N-acetylmuramyl-(pentapeptide)pyrophosphoryl-undecaprenol N-acetylglucosamine transferase, EC 2.4.1.227
   UDP-N-acetyl-D-glucosamine + Undecaprenyl-diphospho-N-acetylmuramoyl-L-alanyl-D-glutamyl-meso-2,6-diaminopimeloyl-D-alanyl-D-alanine -> H+ + Undecaprenyl-diphospho-N-acetylmuramoyl-(N-acetylglucosamine)-L-ala-D-glu-meso-2,6-diaminopimeloyl-D-ala-D-ala + UDP  (cytosol)
   Genes: YP_104094.1

65. Ethanolamine ammonia-lyase, EC 4.3.1.7
   Ethanolamine -> Acetaldehyde + Ammonium  (cytosol)
   Genes: YP_104486.1 and YP_104487.1

66. Fatty-acid-CoA ligase (decanoate transport via vectoral Co-A coupling)
   ATP [cytosol] + Coenzyme A [cytosol] + Decanoate (n-C10:0) [periplasm] + H+ [periplasm] -> AMP [cytosol] + Decanoyl-CoA (n-C10:0CoA) [cytosol] + H+ [cytosol] + Diphosphate [cytosol]
   Genes: YP_102561.1 or YP_102944.1 or YP_104464.1 or YP_106551.1

67. Fatty-acid-CoA ligase (dodecanoate transport via vectoral Co-A coupling)
   ATP [cytosol] + Coenzyme A [cytosol] + Dodecanoate (n-C12:0) [periplasm] + H+ [periplasm] -> AMP [cytosol] + Dodecanoyl-CoA (n-C12:0CoA) [cytosol] + H+ [cytosol] + Diphosphate [cytosol]
   Genes: YP_102561.1 or YP_102944.1 or YP_104464.1 or YP_106551.1

68. Fatty-acid-CoA ligase (tetradecanoate transport via vectoral Co-A coupling)
   ATP [cytosol] + Coenzyme A [cytosol] + H+ [periplasm] + Tetradecanoate (n-C14:0) [periplasm] -> AMP [cytosol] + H+ [cytosol] + Diphosphate [cytosol] + Tetradecanoyl-CoA (n-C14:0CoA) [cytosol]
   Genes: YP_102561.1 or YP_102944.1 or YP_104464.1 or YP_106551.1

69. Fatty-acid-CoA thioesterase (tetradecanoate), EC 3.1.2.2
   H2O + Tetradecanoyl-CoA (n-C14:0CoA) -> Coenzyme A + H+ + Tetradecanoate (n-C14:0)  (cytosol)
   Genes: YP_102294.1

70. Fatty-acid-CoA ligase (tetradecenoate transport via vectoral Co-A coupling)
   ATP [cytosol] + Coenzyme A [cytosol] + H+ [periplasm] + Tetradecenoate (n-C14:1) [periplasm] -> AMP [cytosol] + H+ [cytosol] + Diphosphate [cytosol] + Tetradecenoyl-CoA (n-C14:1CoA) [cytosol]
   Genes: YP_102944.1 or YP_104464.1 or YP_106551.1

71. Fatty-acid-CoA ligase (hexadecanoate transport via vectoral Co-A coupling)
   ATP [cytosol] + Coenzyme A [cytosol] + H+ [periplasm] + Hexadecanoate (n-C16:0) [periplasm] -> AMP [cytosol] + H+ [cytosol] + Palmitoyl-CoA (n-C16:0CoA) [cytosol] + Diphosphate [cytosol]
   Genes: YP_102561.1 or YP_102944.1 or YP_104464.1 or YP_106551.1

72. Fatty-acid-CoA thioesterase (hexadecanoate), EC 3.1.2.22
   H2O + Palmitoyl-CoA (n-C16:0CoA) -> Coenzyme A + H+ + Hexadecanoate (n-C16:0)  (cytosol)
   Genes: YP_102294.1

73. Fatty-acid-CoA ligase (hexadecenoate transport via vectoral Co-A coupling)
   ATP [cytosol] + Coenzyme A [cytosol] + H+ [periplasm] + Hexadecenoate (n-C16:1) [periplasm] -> AMP [cytosol] + H+ [cytosol] + Hexadecenoyl-CoA (n-C16:1CoA) [cytosol] + Diphosphate [cytosol]
   Genes: YP_102944.1 or YP_104464.1 or YP_106551.1

74. Fatty-acid-CoA thioesterase (hexadecenoate)
   H2O + Hexadecenoyl-CoA (n-C16:1CoA) -> Coenzyme A + H+ + Hexadecenoate (n-C16:1)  (cytosol)
   Genes: YP_102294.1

75. Fatty-acid-CoA ligase (octadecanoate transport via vectoral Co-A coupling)
   ATP [cytosol] + Coenzyme A [cytosol] + H+ [periplasm] + Octadecanoate (n-C18:0) [periplasm] -> AMP [cytosol] + H+ [cytosol] + Diphosphate [cytosol] + Stearoyl-CoA (n-C18:0CoA) [cytosol]
   Genes: YP_102944.1 or YP_104464.1 or YP_106551.1

76. Fatty-acid-CoA ligase (octadecenoate transport via vectoral Co-A coupling)
   ATP [cytosol] + Coenzyme A [cytosol] + H+ [periplasm] + Octadecenoate (n-C18:1) [periplasm] -> AMP [cytosol] + H+ [cytosol] + Octadecenoyl-CoA (n-C18:1CoA) [cytosol] + Diphosphate [cytosol]
   Genes: YP_102944.1 or YP_104464.1 or YP_106551.1

77. Fatty-acid-CoA ligase (hexanoate transport via vectoral Co-A coupling)
   ATP [cytosol] + Coenzyme A [cytosol] + H+ [periplasm] + Hexanoate (n-C6:0) [periplasm] -> AMP [cytosol] + H+ [cytosol] + Hexanoyl-CoA (n-C6:0CoA) [cytosol] + Diphosphate [cytosol]
   Genes: YP_102561.1 or YP_102944.1 or YP_104464.1 or YP_106551.1

78. Fatty-acid-CoA ligase (octanoate transport via vectoral Co-A coupling)
   ATP [cytosol] + Coenzyme A [cytosol] + H+ [periplasm] + Octanoate (n-C8:0) [periplasm] -> AMP [cytosol] + H+ [cytosol] + Octanoyl-CoA (n-C8:0CoA) [cytosol] + Diphosphate [cytosol]
   Genes: YP_102561.1 or YP_102944.1 or YP_104464.1 or YP_106551.1

79. Fatty-acid-CoA thioesterase (octanoate)
   H2O + Octanoyl-CoA (n-C8:0CoA) -> Coenzyme A + H+ + Octanoate (n-C8:0)  (cytosol)

80. Glucosamine-1-phosphate N-acetyltransferase, EC 2.3.1.157
   Acetyl-CoA + D-Glucosamine 1-phosphate -> N-Acetyl-D-glucosamine 1-phosphate + Coenzyme A + H+  (cytosol)
   Genes: YP_104838.1

81. UDP-N-acetylglucosamine diphosphorylase, EC 2.7.7.23
   N-Acetyl-D-glucosamine 1-phosphate + H+ + UTP -> Diphosphate + UDP-N-acetyl-D-glucosamine  (cytosol)
   Genes: YP_104838.1

82. UDP-N-acetylglucosamine 1-carboxyvinyltransferase, EC 2.5.1.7
   Phosphoenolpyruvate + UDP-N-acetyl-D-glucosamine -> Phosphate + UDP-N-acetyl-3-O-(1-carboxyvinyl)-D-glucosamine  (cytosol)
   Genes: YP_104237.1 or YP_105870.1

83. UDP-N-acetylenolpyruvoylglucosamine reductase, EC 1.3.1.98
   H+ + Nicotinamide adenine dinucleotide phosphate - reduced + UDP-N-acetyl-3-O-(1-carboxyvinyl)-D-glucosamine -> Nicotinamide adenine dinucleotide phosphate + UDP-N-acetylmuramate  (cytosol)
   Genes: YP_102191.1

84. UDP-N-acetylmuramoyl-L-alanine synthetase, EC 6.3.2.8
   L-Alanine + ATP + UDP-N-acetylmuramate -> ADP + H+ + Phosphate + UDP-N-acetylmuramoyl-L-alanine  (cytosol)
   Genes: YP_104093.1

85. UDP-N-acetylmuramoyl-L-alanyl-D-glutamate synthetase, EC 6.3.2.9
   ATP + D-Glutamate + UDP-N-acetylmuramoyl-L-alanine -> ADP + H+ + Phosphate + UDP-N-acetylmuramoyl-L-alanyl-D-glutamate  (cytosol)
   Genes: YP_104096.1

86. UDP-N-acetylmuramoyl-L-alanyl-D-glutamyl-meso-2,6-diaminopimelate synthetase, EC 6.3.2.13
   Meso-2,6-Diaminoheptanedioate + ATP + UDP-N-acetylmuramoyl-L-alanyl-D-glutamate -> ADP + H+ + Phosphate + UDP-N-acetylmuramoyl-L-alanyl-D-gamma-glutamyl-meso-2,6-diaminopimelate  (cytosol)
   Genes: YP_104099.1

87. Alpha-D-glucose cytidylyltransferase, EC 2.7.7.33
   CTP + D-Glucose 1-phosphate + H+ <-> Diphosphate + CDP-glucose  (cytosol)

88. CDP glucose 4 6 dehydratase, EC 4.2.1.45
   CDP-glucose -> H2O + CDP-4-dehydro-6-deoxy-D-glucose  (cytosol)

89. CDP 4 dehydro 6 deoxyglucose reductase
   H+ + Nicotinamide adenine dinucleotide - reduced + CDP-4-dehydro-6-deoxy-D-glucose -> H2O + Nicotinamide adenine dinucleotide + CDP-4-dehydro-3-6-dideoxy-D-glucose  (cytosol)

90. CDP abequose synthase
   H+ + Nicotinamide adenine dinucleotide - reduced + CDP-4-dehydro-3-6-dideoxy-D-glucose -> Nicotinamide adenine dinucleotide + CDP-abequose  (cytosol)

91. Abequosyl transferase
   CDP-abequose + Undecaprenyl diphosphate galactose-rhamnose-mannose -> CDP + H+ + Undecaprenyl diphosphate galactose-rhamnose-mannose-abequose  (cytosol)

92. O-antigen Acetyl-Transferase
   Acetyl-CoA + Undecaprenyl diphosphate galactose-rhamnose-mannose-abequose -> Coenzyme A + Undecaprenyl diphosphate galactose-rhamnose-mannose-abequose-acetyl  (cytosol)

93. Glucose-1-phosphate thymidylyltransferase, EC 2.7.7.24
   DTTP + D-Glucose 1-phosphate + H+ -> DTDPglucose + Diphosphate  (cytosol)
   Genes: YP_103573.1 or YP_103576.1

94. DTDPglucose 4,6-dehydratase, EC 4.2.1.46
   DTDPglucose -> DTDP-4-dehydro-6-deoxy-D-glucose + H2O  (cytosol)
   Genes: YP_103564.1 or YP_103572.1 or YP_103577.1 or YP_338365.1

95. DTDP-4-dehydrorhamnose 3,5-epimerase, EC 5.1.3.13
   DTDP-4-dehydro-6-deoxy-D-glucose -> DTDP-4-dehydro-6-deoxy-L-mannose  (cytosol)
   Genes: YP_103575.1

96. DTDP-4-dehydrorhamnose reductase, EC 1.1.1.133
   DTDP-4-dehydro-6-deoxy-L-mannose + H+ + Nicotinamide adenine dinucleotide phosphate - reduced -> DTDP-L-rhamnose + Nicotinamide adenine dinucleotide phosphate  (cytosol)
   Genes: YP_103574.1

97. Rhamnosyl transferase
   DTDP-L-rhamnose + Undecaprenyl diphosphate galactose -> DTDP + H+ + Undecaprenyl diphosphate galactose-rhamnose  (cytosol)

98. Mannosyl transferase
   GDP-D-mannose + Undecaprenyl diphosphate galactose-rhamnose -> GDP + H+ + Undecaprenyl diphosphate galactose-rhamnose-mannose  (cytosol)

99. UTP-glucose-1-phosphate uridylyltransferase (irreversible), EC 2.7.7.9
   D-Glucose 1-phosphate + H+ + UTP -> Diphosphate + UDPglucose  (cytosol)
   Genes: YP_102653.1 or YP_106267.1

100. UDPglucose 6-dehydrogenase, EC 1.1.1.22
   H2O + 2 Nicotinamide adenine dinucleotide + UDPglucose -> 3 H+ + 2 Nicotinamide adenine dinucleotide - reduced + UDP-D-glucuronate  (cytosol)
   Genes: YP_102236.1

101. Glutamine-fructose-6-phosphate transaminase, EC 2.6.1.16
   D-Fructose 6-phosphate + L-Glutamine -> D-Glucosamine 6-phosphate + L-Glutamate  (cytosol)
   Genes: YP_104649.1 or YP_104837.1

102. Phosphoglucosamine mutase, EC 5.4.2.10
   D-Glucosamine 1-phosphate <-> D-Glucosamine 6-phosphate  (cytosol)
   Genes: YP_102542.1

103. Glutamate racemase, EC 5.1.1.3
   D-Glutamate <-> L-Glutamate  (cytosol)
   Genes: YP_106352.1

104. Myo-inositol 1-phosphatase, EC 3.1.3.25
   H2O + 1D-myo-Inositol 1-phosphate -> Myo-Inositol + Phosphate  (cytosol)
   Genes: YP_103290.1

105. Undecaprenyl-diphosphatase
   H2O + Undecaprenyl diphosphate -> H+ + Phosphate + Undecaprenyl phosphate  (cytosol)
   Genes: YP_103734.1 or YP_104876.1 or YP_105580.1

106. Undecaprenol-phosphate galactosephosphotransferase
   2 H+ + Undecaprenyl phosphate + UDPgalactose -> UMP + Undecaprenyl diphosphate galactose  (cytosol)

107. Undecaprenyl phosphate 4-amino-4-deoxy L-arabinose synthase
   Undecaprenyl phosphate + Uridine 5''-diphospho-{beta}-4-deoxy-4-amino-L-arabinose -> Undecaprenyl phosphate-4-amino-4-deoxy-L-arabinose + UDP  (cytosol)
   Genes: YP_106165.1

108. Undecaprenyl-diphosphatase (periplasm)
   H2O + Undecaprenyl diphosphate -> H+ + Phosphate + Undecaprenyl phosphate  (extracellular space)
   Genes: YP_105580.1

109. GDP-mannose phyrophosphatase, EC 3.6.1.21
   GDP-D-mannose + H2O -> GMP + 2 H+ + D-Mannose 1-phosphate  (cytosol)

110. Mannose-1-phosphate guanylyltransferase (GDP), EC 2.7.7.22
   GDP + H+ + D-Mannose 1-phosphate -> GDP-D-mannose + Phosphate  (cytosol)
   Genes: YP_103856.1 or YP_103869.1

Genes: YP_103184.1, YP_102328.1, YP_102980.1, YP_105767.1, YP_105951.1, YP_102330.1, YP_104388.1, YP_104092.1, YP_103244.1, YP_104347.1, YP_106011.1, YP_104486.1, YP_104487.1, YP_102294.1, YP_102561.1, YP_102944.1, YP_104464.1, YP_106551.1, YP_104838.1, YP_103573.1, YP_103576.1, YP_102653.1, YP_106267.1, YP_104649.1, YP_104837.1, YP_106352.1, YP_103856.1, YP_103869.1, YP_103290.1, YP_104097.1, YP_102542.1, YP_103575.1, YP_103574.1, YP_103564.1, YP_103572.1, YP_103577.1, YP_338365.1, YP_104099.1, YP_104237.1, YP_105870.1, YP_104094.1, YP_104096.1, YP_104093.1, YP_102191.1, YP_103734.1, YP_104876.1, YP_105580.1, YP_102236.1, YP_104098.1, YP_106165.1